IMP biosynthesis via de novo pathway in Rhizobium chutanense

Class: Purine metabolism. Proteins placed by automatic annotation (unreviewed entries).

Sub-pathway: IMP from 5-formamido-1-(5-phospho-D-ribosyl)imidazole-4-carboxamide
Step 1 of 1: IMP cyclohydrolase (EC 3.5.4.10); phosphoribosylaminoimidazolecarboxamide formyltransferase (EC 2.1.2.3). Genes: purH (CO666_02035, A0A2A6JJU5)
  IMP + H2O = 5-formamido-1-(5-phospho-D-ribosyl)imidazole-4-carboxamide [RHEA:18445]
  (6R)-10-formyltetrahydrofolate + 5-amino-1-(5-phospho-beta-D-ribosyl)imidazole-4-carboxamide = 5-formamido-1-(5-phospho-D-ribosyl)imidazole-4-carboxamide + (6S)-5,6,7,8-tetrahydrofolate [RHEA:22192]

Sub-pathway: N(1)-(5-phospho-D-ribosyl)glycinamide from 5-phospho-alpha-D-ribose 1-diphosphate
Step 1 of 2: amidophosphoribosyltransferase (EC 2.4.2.14). Genes: purF (CO666_06220, A0A2A6JGU3)
  5-phospho-beta-D-ribosylamine + L-glutamate + diphosphate = 5-phospho-alpha-D-ribose 1-diphosphate + L-glutamine + H2O [RHEA:14905]
Step 2 of 2: phosphoribosylamine--glycine ligase (EC 6.3.4.13). Genes: purD (CO666_23205, A0A2A6J6N9)
  5-phospho-beta-D-ribosylamine + glycine + ATP = N(1)-(5-phospho-beta-D-ribosyl)glycinamide + ADP + phosphate + H(+) [RHEA:17453]

Sub-pathway: N(2)-formyl-N(1)-(5-phospho-D-ribosyl)glycinamide from N(1)-(5-phospho-D-ribosyl)glycinamide (10-formyl THF route)
Step 1 of 1: phosphoribosylglycinamide formyltransferase 1 (EC 2.1.2.2). Genes: purN (CO666_05905, A0A2A6JGU4)
  N(1)-(5-phospho-beta-D-ribosyl)glycinamide + (6R)-10-formyltetrahydrofolate = N(2)-formyl-N(1)-(5-phospho-beta-D-ribosyl)glycinamide + (6S)-5,6,7,8-tetrahydrofolate + H(+) [RHEA:15053]

Sub-pathway: 5-amino-1-(5-phospho-D-ribosyl)imidazole from N(2)-formyl-N(1)-(5-phospho-D-ribosyl)glycinamide
Step 1 of 2: phosphoribosylformylglycinamidine synthase (EC 6.3.5.3). Genes: purS (CO666_14525, A0A2A6JCY0), purL (CO666_14560, A0A2A6JD14)
  N(2)-formyl-N(1)-(5-phospho-beta-D-ribosyl)glycinamide + L-glutamine + ATP + H2O = 2-formamido-N(1)-(5-O-phospho-beta-D-ribosyl)acetamidine + L-glutamate + ADP + phosphate + H(+) [RHEA:17129]
Step 1 of 2: phosphoribosylformylglycinamidine synthase (EC 6.3.5.3); glutaminase (EC 3.5.1.2). Genes: purQ (CO666_14535, A0A2A6JC15)
  N(2)-formyl-N(1)-(5-phospho-beta-D-ribosyl)glycinamide + L-glutamine + ATP + H2O = 2-formamido-N(1)-(5-O-phospho-beta-D-ribosyl)acetamidine + L-glutamate + ADP + phosphate + H(+) [RHEA:17129]
  L-glutamine + H2O = L-glutamate + NH4(+) [RHEA:15889]
Step 2 of 2: phosphoribosylformylglycinamidine cyclo-ligase (EC 6.3.3.1). Genes: purM (CO666_05900, A0A2A6JGX7)
  2-formamido-N(1)-(5-O-phospho-beta-D-ribosyl)acetamidine + ATP = 5-amino-1-(5-phospho-beta-D-ribosyl)imidazole + ADP + phosphate + H(+) [RHEA:23032]

Sub-pathway: 5-amino-1-(5-phospho-D-ribosyl)imidazole-4-carboxylate from 5-amino-1-(5-phospho-D-ribosyl)imidazole (N5-CAIR route)
Step 1 of 2: 5-(carboxyamino)imidazole ribonucleotide synthase (EC 6.3.4.18). Genes: purK (CO666_28585, A0A2A6J4N7)
  5-amino-1-(5-phospho-beta-D-ribosyl)imidazole + hydrogencarbonate + ATP = 5-carboxyamino-1-(5-phospho-D-ribosyl)imidazole + ADP + phosphate + 2 H(+) [RHEA:19317]
Step 2 of 2: 5-(carboxyamino)imidazole ribonucleotide mutase (EC 5.4.99.18). Genes: purE (CO666_28580, A0A2A6J480)
  5-carboxyamino-1-(5-phospho-D-ribosyl)imidazole + H(+) = 5-amino-1-(5-phospho-D-ribosyl)imidazole-4-carboxylate [RHEA:13193]

Sub-pathway: 5-amino-1-(5-phospho-D-ribosyl)imidazole-4-carboxamide from 5-amino-1-(5-phospho-D-ribosyl)imidazole-4-carboxylate
Step 1 of 2: phosphoribosylaminoimidazolesuccinocarboxamide synthase (EC 6.3.2.6). Genes: purC (CO666_32180, A0A2A6J1F5), purC (CO666_14520, A0A2A6JC92)
  5-amino-1-(5-phospho-D-ribosyl)imidazole-4-carboxylate + L-aspartate + ATP = (2S)-2-[5-amino-1-(5-phospho-beta-D-ribosyl)imidazole-4-carboxamido]succinate + ADP + phosphate + 2 H(+) [RHEA:22628]
Step 2 of 2: adenylosuccinate lyase (EC 4.3.2.2). Genes: CO666_14495 (A0A2A6JCU6)
  N(6)-(1,2-dicarboxyethyl)-AMP = fumarate + AMP [RHEA:16853]
  (2S)-2-[5-amino-1-(5-phospho-beta-D-ribosyl)imidazole-4-carboxamido]succinate = 5-amino-1-(5-phospho-beta-D-ribosyl)imidazole-4-carboxamide + fumarate [RHEA:23920]

Sub-pathway: formate from 10-formyl-5,6,7,8-tetrahydrofolate
Step 1 of 1: formyltetrahydrofolate deformylase (EC 3.5.1.10). Genes: purU (CO666_12505, A0A2A6JDD5), purU (CO666_09355, A0A2A6JF53)
  (6R)-10-formyltetrahydrofolate + H2O = (6S)-5,6,7,8-tetrahydrofolate + formate + H(+) [RHEA:19833]
